Pentose and glucuronate interconversion in Palleronia salina

Class: Carbohydrate metabolism. Proteins placed by automatic annotation (unreviewed entries).

Member: glucuronate isomerase (EC 5.3.1.12). Genes: uxaC (SAMN04488012_11097, A0A1M6JTE1)
  D-glucuronate = D-fructuronate [RHEA:13049]
  aldehydo-D-galacturonate = keto-D-tagaturonate [RHEA:27702]
Member: mannonate dehydratase (EC 4.2.1.8). Genes: uxuA (SAMN04488012_11095, A0A1M6JTG0)
  D-mannonate = 2-dehydro-3-deoxy-D-gluconate + H2O [RHEA:20097]
